Glycine, serine and threonine metabolism - Flavobacterium cyclinae
KEGG pathway fcc00260
Organism: Flavobacterium cyclinae (Prokaryotes > Bacteria > Bacteroidota > Flavobacterium)
Derived from the reference map by orthology, which does not show that the pathway is active here.
Class: Metabolism > Amino acid metabolism

Serine biosynthesis, glycerate-3P => serine (module M00020, complete in this genome)
1. 3-Phospho-D-glycerate <=> 3-Phosphonooxypyruvate. 3-Phospho-D-glycerate + NAD+ <=> 3-Phosphonooxypyruvate + NADH + H+ (R01513, EC 1.1.1.95). Catalysed by D-3-phosphoglycerate dehydrogenase / 2-oxoglutarate reductase: LOS86_09960, LOS86_01050.
2. 3-Phosphonooxypyruvate <=> O-Phospho-L-serine. O-Phospho-L-serine + 2-Oxoglutarate <=> 3-Phosphonooxypyruvate + L-Glutamate (R04173, EC 2.6.1.52). Catalysed by phosphoserine aminotransferase: serC (LOS86_09955).
3. O-Phospho-L-serine => L-Serine. O-Phospho-L-serine + H2O <=> L-Serine + Orthophosphate (R00582, EC 3.1.3.3). Catalysed by phosphoserine phosphatase: serB (LOS86_06480).

Glycine cleavage system (module M00621, complete in this genome)
1. Glycine + Lipoylprotein <=> [Protein]-S8-aminomethyldihydrolipoyllysine + CO2 (R03425, EC 1.4.4.2). Catalysed by glycine cleavage system P protein (glycine dehydrogenase): gcvP (LOS86_11800).
2. [Protein]-S8-aminomethyldihydrolipoyllysine + Tetrahydrofolate <=> Dihydrolipoylprotein + 5,10-Methylenetetrahydrofolate + Ammonia (R04125, EC 2.1.2.10). Catalysed by glycine cleavage system T protein (aminomethyltransferase): gcvT (LOS86_06285).
3. Dihydrolipoylprotein => Lipoylprotein. Dihydrolipoylprotein + NAD+ <=> Lipoylprotein + NADH + H+ (R03815, EC 1.8.1.4). Catalysed by dihydrolipoyl dehydrogenase: lpdA (LOS86_05325), lpdA (LOS86_05685).
4. From the substrate of step 2: Glycine + Tetrahydrofolate => Ammonia + 5,10-Methylenetetrahydrofolate. Glycine + Tetrahydrofolate + NAD+ <=> 5,10-Methylenetetrahydrofolate + Ammonia + CO2 + NADH + H+ (R01221, EC 1.4.1.27). Catalysed by glycine cleavage system P protein (glycine dehydrogenase): gcvP; dihydrolipoyl dehydrogenase: lpdA; glycine cleavage system T protein (aminomethyltransferase): gcvT; glycine cleavage system H protein: gcvH (LOS86_02050).

Threonine biosynthesis, aspartate => homoserine => threonine (module M00018, partly present)
1. L-Aspartate => 4-Phospho-L-aspartate. ATP + L-Aspartate <=> ADP + 4-Phospho-L-aspartate (R00480, EC 2.7.2.4). Catalysed by aspartate kinase: LOS86_12820; bifunctional aspartokinase / homoserine dehydrogenase 1: thrA (LOS86_12170).
2. 4-Phospho-L-aspartate => L-Aspartate 4-semialdehyde. L-Aspartate 4-semialdehyde + Orthophosphate + NADP+ <=> 4-Phospho-L-aspartate + NADPH + H+ (R02291, EC 1.2.1.11). Catalysed by aspartate-semialdehyde dehydrogenase: LOS86_12915.
3. L-Aspartate 4-semialdehyde <=> L-Homoserine. L-Homoserine + NAD+ <=> L-Aspartate 4-semialdehyde + NADH + H+ (R01773, EC 1.1.1.3). Catalysed by bifunctional aspartokinase / homoserine dehydrogenase 1: thrA. Alternatively: L-Homoserine + NADP+ <=> L-Aspartate 4-semialdehyde + NADPH + H+ (R01775, EC 1.1.1.3). Catalysed by bifunctional aspartokinase / homoserine dehydrogenase 1: thrA.
4. L-Homoserine => O-Phospho-L-homoserine. Reaction R01771. No gene is listed for this step.
5. O-Phospho-L-homoserine => L-Threonine. Reaction R01466. No gene is listed for this step.

Further reactions
* Glycine <=> L-Serine. 5,10-Methylenetetrahydrofolate + Glycine + H2O <=> Tetrahydrofolate + L-Serine (R00945, EC 2.1.2.1). Catalysed by glycine hydroxymethyltransferase: LOS86_09390.
* L-Serine => Pyruvate. L-Serine <=> Pyruvate + Ammonia (R00220, EC 4.3.1.17, 4.3.1.19). Catalysed by L-serine dehydratase: LOS86_05770; threonine dehydratase: ilvA (LOS86_06575).
* L-Serine + L-Homocysteine => L-Cystathionine. L-Serine + L-Homocysteine <=> L-Cystathionine + H2O (R01290, EC 4.2.1.22). Catalysed by cystathionine beta-synthase: LOS86_03510, LOS86_06270.
* L-Threonine <=> Glycine. L-Threonine <=> Glycine + Acetaldehyde (R00751, EC 4.1.2.48). Catalysed by threonine aldolase: LOS86_06250.
* Glycine <=> L-2-Amino-3-oxobutanoic acid. Acetyl-CoA + Glycine <=> CoA + L-2-Amino-3-oxobutanoic acid (R00371, EC 2.3.1.29). Catalysed by glycine C-acetyltransferase: kbl (LOS86_13200), LOS86_05125.
* Glycine <=> L-Allothreonine. L-Allothreonine <=> Glycine + Acetaldehyde (R06171, EC 4.1.2.48). Catalysed by threonine aldolase: LOS86_06250.
* L-Threonine => 2-Oxobutanoate. L-Threonine <=> 2-Oxobutanoate + Ammonia (R00996, EC 4.3.1.19). Catalysed by threonine dehydratase: ilvA.
* L-Serine => L-Cysteine. L-Serine + Hydrogen sulfide <=> L-Cysteine + H2O (R00891, EC 4.2.1.22). Catalysed by cystathionine beta-synthase: LOS86_03510, LOS86_06270.
* L-Serine => Phosphatidylserine. CDP-diacylglycerol + L-Serine <=> CMP + Phosphatidylserine (R01800, EC 2.7.8.8). Catalysed by CDP-diacylglycerol---serine O-phosphatidyltransferase: LOS86_10970.
* L-Serine => L-Tryptophan. L-Serine + Indoleglycerol phosphate <=> L-Tryptophan + D-Glyceraldehyde 3-phosphate + H2O (R02722, EC 4.2.1.20). Catalysed by tryptophan synthase alpha chain: trpA (LOS86_09370); tryptophan synthase beta chain: trpB (LOS86_09365).
* 2-Phospho-D-glycerate <=> 3-Phospho-D-glycerate (R01518, EC 5.4.2.12). Catalysed by 2,3-bisphosphoglycerate-independent phosphoglycerate mutase: gpmI (LOS86_02515).

Modules complete in this genome
* Serine biosynthesis, glycerate-3P => serine (M00020)
* Glycine cleavage system (M00621)
